Fe-Mo cofactor biosynthesis in Anoxybacter fermentans

Class: Cofactor biosynthesis. Proteins placed by automatic annotation (unreviewed entries).

Other members. Genes: BBF96_08130 (A0A3Q9HQM5)
